Organism: Enterobacter genomosp. O. Proteins placed by automatic annotation (unreviewed entries).

Sub-pathway: pyruvate and succinate semialdehyde from 4-hydroxyphenylacetate
Step 1 of 7: flavin reductase (NADH) (EC 1.5.1.36). Genes: hpaC (AWI28_04275, A0A0X4EDQ9)
  a reduced flavin + NAD(+) = an oxidized flavin + NADH + 2 H(+) [RHEA:31303]
Step 7 of 7: 4-hydroxy-2-oxoheptanedioate aldolase (EC 4.1.2.52). Genes: hpcH (AWI28_04255, A0A0X4EDL7)
  4-hydroxy-2-oxoheptanedioate = succinate semialdehyde + pyruvate [RHEA:25788]

Pathway: 4-hydroxyphenylacetate degradation (aromatic compound metabolism) in Enterobacter genomosp. O.
